Pentose phosphate pathway in Acinetobacter larvae

Class: Carbohydrate degradation. Proteins placed by automatic annotation (unreviewed entries).

Sub-pathway: D-ribose 5-phosphate from D-ribulose 5-phosphate (non-oxidative stage)
Step 1 of 1: ribose-5-phosphate isomerase (EC 5.3.1.6). Genes: rpiA (BFG52_09310, A0A1B2M009)
  aldehydo-D-ribose 5-phosphate = D-ribulose 5-phosphate [RHEA:14657]

Sub-pathway: D-glyceraldehyde 3-phosphate and beta-D-fructose 6-phosphate from D-ribose 5-phosphate and D-xylulose 5-phosphate (non-oxidative stage)
Step 2 of 3: transaldolase (EC 2.2.1.2). Genes: BFG52_06300 (A0A1B2LYN8)
  D-sedoheptulose 7-phosphate + D-glyceraldehyde 3-phosphate = D-erythrose 4-phosphate + beta-D-fructose 6-phosphate [RHEA:17053]
